Fatty acid beta-oxidation in Lichenicoccus roseus

Class: Lipid metabolism. Proteins placed by automatic annotation (unreviewed entries).

Member: 3-hydroxyacyl-CoA dehydrogenase (EC 1.1.1.35). Genes: FE263_17700 (A0A5R9J0Y5), FE263_14975 (A0A5R9J8R6)
  a (3S)-3-hydroxyacyl-CoA + NAD(+) = a 3-oxoacyl-CoA + NADH + H(+) [RHEA:22432]
